# RNA processing > RNA surveillance > mRNA deadenylation-dependent decay > mRNA decapping complex > scaffold component VCS

Organism: Amborella trichopoda
Source: MapMan bin assignment (PLAZA 5.0)

Genes assigned to this bin (1):
- ATR0751G014

Identifier: 16.4.2.2.4
Parent bin: RNA processing > RNA surveillance > mRNA deadenylation-dependent decay > mRNA decapping complex
